Organism: Mucilaginibacter celer. Proteins placed by automatic annotation (unreviewed entries).

Sub-pathway: L-glutamate from L-proline
Step 2 of 2: L-glutamate gamma-semialdehyde dehydrogenase (EC 1.2.1.88). Genes: pruA (HYN43_028335, A0A494W6L4)
  L-glutamate 5-semialdehyde + NAD(+) + H2O = L-glutamate + NADH + 2 H(+) [RHEA:30235]

Pathway: L-proline degradation into L-glutamate (amino-acid degradation) in Mucilaginibacter celer.
